A KEGG organism pathway
Organism: Thiomicrolovo immobilis (Prokaryotes > Bacteria > Campylobacterota > Thiomicrolovo)
Projected from a reference pathway through KEGG orthologs, so not all of it need apply to this organism.
Only part of this genome's gene assignments is listed here.

Reactions
L-Tyrosine <=> 3-(4-Hydroxyphenyl)pyruvate. L-Tyrosine + 2-Oxoglutarate <=> 3-(4-Hydroxyphenyl)pyruvate + L-Glutamate (R00734, EC 2.6.1.1, 2.6.1.9). Catalysed by aspartate aminotransferase: WCX72_04940; histidinol-phosphate aminotransferase: hisC (WCX72_11020).

The pathway described above: Novobiocin biosynthesis - Thiomicrolovo immobilis
KEGG pathway timm00401
Class: Metabolism > Biosynthesis of other secondary metabolites
